Sdc3
Organism: Mus musculus (translated from human by orthology)
Identifier: Q64519
Protein name: Syndecan-3

Regulation collected from pathway and interaction resources:
Ptn (Pleiotrophin) activates Sdc3 [CellChatDB, CellTalkDB, Cellinker, EMBRACE, Fantom5, HPRD, Ramilowski2015, SPIKE, STRING, Wang, connectomeDB2020, iTALK; PMID 8175719, 25620911, 28356350, 11461706, 16713569]
Fgf2 (Fibroblast growth factor 2) acts on Sdc3 [CellTalkDB, Cellinker, EMBRACE, Fantom5, HPRD, Ramilowski2015, STRING, connectomeDB2020, iTALK; PMID 16982797, 8344959, 83]
Fyn (Tyrosine-protein kinase Fyn) acts on Sdc3 [HPRD, NetworKIN, PhosphoPoint, SPIKE; PMID 9553134, 17570479, 16713569]
Mdk (Midkine) acts on Sdc3 [CellTalkDB, EMBRACE, Fantom5, HPRD, Ramilowski2015, SPIKE, connectomeDB2020, iTALK; PMID 9089390, 16713569]
Agrp (Agouti-related protein) acts on Sdc3 [CellTalkDB, Cellinker, EMBRACE, Fantom5, Ramilowski2015, STRING, connectomeDB2020, iTALK; PMID 11461706]
Angptl4 (Angiopoietin-related protein 4) acts on Sdc3 [CellChatDB, Cellinker; PMID 29017031]
Col5a1 (Collagen alpha-1(V) chain) activates Sdc3 [CellTalkDB, Cellinker, EMBRACE, Fantom5, HPRD, Ramilowski2015, Wang, connectomeDB2020, iTALK; PMID 11751872]
Col5a3 activates Sdc3 [Fantom5, HPMR, Ramilowski2015, Wang, connectomeDB2020, iTALK; PMID 11751872]
Csk (Tyrosine-protein kinase CSK) acts on Sdc3 [HPRD, PhosphoPoint; PMID 9553134]
Ephb4 (Ephrin type-B receptor 4) acts on Sdc3 [HPRD, PhosphoPoint, PhosphoSite, iPTMnet, phosphoELM; PMID 9388509]
Ncan acts on Sdc3 [CellTalkDB, Fantom5, STRING, iTALK; PMID 32196115]
Pspn acts on Sdc3 [CellTalkDB, Fantom5, STRING, iTALK; PMID 32196115]
Signalling regulators without a cited paper, each activates Sdc3: Aph1a, Aph1b, Aph1c, Col11a1, Col1a1, Col1a2, Col2a1, Col3a1, Col4a1, Col4a2, Col4a4, Col4a6, Col5a2, Col6a1, Col6a2, Col6a3, Col6a6, Comp, Fn1, Mmp1a, Mmp1b, Ncstn, Prkca, Prkcb, Prkce, Prkcz, Psen1, Psenen, Thbs1, Thbs2, Thbs3, Thbs4, Tnc, Tnn, Tnr [Wang]
Runx2 (Runt-related transcription factor 2) induces transcription of Sdc3 [ExTRI, NTNU.Curated; PMID 19259985]
Trim28 (Transcription intermediary factor 1-beta) regulates transcription of Sdc3 [PAZAR; PMID 17542650]
Phosphorylation at Tyr409 by Ephb4 [HPRD, KEA, phosphoELM; PMID 9388509]
Phosphorylation at Tyr419 by Ephb4 [HPRD, KEA, phosphoELM; PMID 9388509]
Phosphorylation at Tyr431 by Ephb4 [HPRD, KEA, phosphoELM; PMID 9388509]
Binding partners, no direction known: Cttn [HPRD, SPIKE, Wang; PMID 9553134, 16189514]; Sdc3 [DIP, Lit-BM-17; PMID 18093920]